L-tyrosine biosynthesis in Vibrio ezurae NBRC 102218

Class: Amino-acid biosynthesis. Proteins placed by automatic annotation (unreviewed entries).

Sub-pathway: (4-hydroxyphenyl)pyruvate from prephenate (NAD(+) route)
Step 1 of 1: prephenate dehydrogenase (EC 1.3.1.12); chorismate mutase (EC 5.4.99.5). Genes: tyrA (VEZ01S_39_00400, U3B5P2)
  prephenate + NAD(+) = 3-(4-hydroxyphenyl)pyruvate + CO2 + NADH [RHEA:13869]
  chorismate = prephenate [RHEA:13897]
